One subsystem of Path2Models BMID000000141559, a genome-scale metabolic model of Aerococcus urinae (strain ACS-120-V-Col10a): 5 reactions and 9 genes.
The model assigns no subsystems; reactions are grouped by the KEGG pathway of their KEGG reaction, so a group may be only a fragment of its pathway. Arrows are two-way because the pipeline did not curate directions.

1. D-glyceraldehyde-3-phosphate aldose-ketose-isomerase, EC 5.3.1.1
   glycerone phosphate <-> D-glyceraldehyde 3-phosphate  (intracellular)
   Genes: HMPREF9243_0269 or HMPREF9243_1295 or MetaCyc_GI3R_267_MONOMER or MetaCyc_GI3R_1279_MONOMER

2. 1D-myo-Inositol 4-phosphate phosphohydrolase, EC 3.1.3.25
   H2O + 1D-myo-inositol 4-phosphate(2-) <-> myo-inositol + phosphate  (intracellular)
   Genes: HMPREF9243_0116 or HMPREF9243_1590

3. 1D-myo-Inositol 3-phosphate phosphohydrolase, EC 3.1.3.25
   H2O + 1D-myo-inositol 3-phosphate(2-) <-> myo-inositol + phosphate  (intracellular)
   Genes: HMPREF9243_0116 or HMPREF9243_1590 or MetaCyc_GI3R_114_MONOMER or MetaCyc_GI3R_988_MONOMER or MetaCyc_GI3R_1570_MONOMER

4. 1D-myo-Inositol 1-phosphate phosphohydrolase, EC 3.1.3.25
   H2O + 1D-myo-inositol 1-phosphate(2-) <-> myo-inositol + phosphate  (intracellular)
   Genes: HMPREF9243_0116 or HMPREF9243_1590 or MetaCyc_GI3R_114_MONOMER or MetaCyc_GI3R_988_MONOMER or MetaCyc_GI3R_1570_MONOMER

5. 1D-myo-inositol-3-phosphate lyase (isomerizing), EC 5.5.1.4
   beta-D-glucose 6-phosphate(2-) <-> 1D-myo-inositol 3-phosphate(2-)  (intracellular)

Genes: HMPREF9243_0269, HMPREF9243_1295, MetaCyc_GI3R_267_MONOMER, MetaCyc_GI3R_1279_MONOMER, HMPREF9243_0116, HMPREF9243_1590, MetaCyc_GI3R_114_MONOMER, MetaCyc_GI3R_988_MONOMER, MetaCyc_GI3R_1570_MONOMER

Subsystem: Inositol phosphate metabolism